Organism: Pikeienuella piscinae. Proteins placed by automatic annotation (unreviewed entries).

Sub-pathway: chorismate from D-erythrose 4-phosphate and phosphoenolpyruvate
Step 2 of 7: 3-dehydroquinate synthase (EC 4.2.3.4). Genes: aroB (G5B40_18385, A0A7M3T5F5)
  7-phospho-2-dehydro-3-deoxy-D-arabino-heptonate = 3-dehydroquinate + phosphate [RHEA:21968]
Step 3 of 7: 3-dehydroquinate dehydratase (EC 4.2.1.10). Genes: aroQ (G5B40_09085, A0A7L5BUV8), aroQ (G5B40_00840, A0A7L5BVB3)
  3-dehydroquinate = 3-dehydroshikimate + H2O [RHEA:21096]
Step 4 of 7: shikimate dehydrogenase (NADP(+)) (EC 1.1.1.25). Genes: aroE (G5B40_12985, A0A7L5C1E2)
  shikimate + NADP(+) = 3-dehydroshikimate + NADPH + H(+) [RHEA:17737]
Step 5 of 7: shikimate kinase (EC 2.7.1.71). Genes: aroK (G5B40_18390, A0A7M3T5F6)
  shikimate + ATP = 3-phosphoshikimate + ADP + H(+) [RHEA:13121]
Step 6 of 7: 3-phosphoshikimate 1-carboxyvinyltransferase (EC 2.5.1.19). Genes: aroA (G5B40_18445, A0A7M3T5G5)
  3-phosphoshikimate + phosphoenolpyruvate = 5-O-(1-carboxyvinyl)-3-phosphoshikimate + phosphate [RHEA:21256]
Step 7 of 7: chorismate synthase (EC 4.2.3.5). Genes: aroC (G5B40_16185, A0A7L5BWR7)
  5-O-(1-carboxyvinyl)-3-phosphoshikimate = chorismate + phosphate [RHEA:21020]

Pathway: chorismate biosynthesis (metabolic intermediate biosynthesis) in Pikeienuella piscinae.
